Organism: Fluoribacter dumoffii. Proteins placed by automatic annotation (unreviewed entries).

Member: glycerol-3-phosphate dehydrogenase [NAD(P)(+)] (EC 1.1.1.94); glycerol-3-phosphate dehydrogenase (NAD(+)) (EC 1.1.1.8). Genes: gpsA (NCTC11370_00568, A0A377G705)
  sn-glycerol 3-phosphate + NAD(+) = dihydroxyacetone phosphate + NADH + H(+) [RHEA:11092]
  sn-glycerol 3-phosphate + NADP(+) = dihydroxyacetone phosphate + NADPH + H(+) [RHEA:11096]

Pathway: glycerophospholipid metabolism (membrane lipid metabolism) in Fluoribacter dumoffii.
